# Pantothenate and CoA biosynthesis - Lentilactobacillus laojiaonis
KEGG pathway llao00770
Organism: Lentilactobacillus laojiaonis (Prokaryotes > Bacteria > Bacilli > Lentilactobacillus)
Derived from the reference map by orthology, which does not show that the pathway is active here.
Only part of this genome's gene assignments is listed here.
Class: Metabolism > Metabolism of cofactors and vitamins

[Coenzyme A biosynthesis, pantothenate => CoA (module M00120, complete in this genome)]
(1) Pantothenate => D-4'-Phosphopantothenate. ATP + Pantothenate <=> ADP + D-4'-Phosphopantothenate (R03018, EC 2.7.1.33). Catalysed by type I pantothenate kinase: coaA (LHL71_00920).
(2) D-4'-Phosphopantothenate => (R)-4'-Phosphopantothenoyl-L-cysteine. CTP + D-4'-Phosphopantothenate + L-Cysteine <=> CMP + Diphosphate + (R)-4'-Phosphopantothenoyl-L-cysteine (R04231, EC 6.3.2.5). Catalysed by phosphopantothenoylcysteine decarboxylase / phosphopantothenate---cysteine ligase: coaBC (LHL71_02775).
(3) (R)-4'-Phosphopantothenoyl-L-cysteine => Pantetheine 4'-phosphate. (R)-4'-Phosphopantothenoyl-L-cysteine <=> Pantetheine 4'-phosphate + CO2 (R03269, EC 4.1.1.36). Catalysed by phosphopantothenoylcysteine decarboxylase / phosphopantothenate---cysteine ligase: coaBC.
(4) Pantetheine 4'-phosphate <=> Dephospho-CoA. ATP + Pantetheine 4'-phosphate <=> Diphosphate + Dephospho-CoA (R03035, EC 2.7.7.3). Catalysed by pantetheine-phosphate adenylyltransferase: coaD (LHL71_01985).
(5) Dephospho-CoA => CoA. ATP + Dephospho-CoA <=> ADP + CoA (R00130, EC 2.7.1.24). Catalysed by dephospho-CoA kinase: coaE (LHL71_02450).

[Further reactions]
* CoA + Apo-[acyl-carrier protein] => Acyl-carrier protein + Adenosine 3',5'-bisphosphate. CoA + Apo-[acyl-carrier protein] <=> Adenosine 3',5'-bisphosphate + Acyl-carrier protein (R01625, EC 2.7.8.7). Catalysed by holo-[acyl-carrier protein] synthase: acpS (LHL71_05160).
* Pantetheine => Pantetheine 4'-phosphate. ATP + Pantetheine <=> ADP + Pantetheine 4'-phosphate (R02971, EC 2.7.1.33). Catalysed by type I pantothenate kinase: coaA.
* N-((R)-Pantothenoyl)-L-cysteine => (R)-4'-Phosphopantothenoyl-L-cysteine. ATP + N-((R)-Pantothenoyl)-L-cysteine <=> ADP + (R)-4'-Phosphopantothenoyl-L-cysteine (R04391, EC 2.7.1.33). Catalysed by type I pantothenate kinase: coaA.

[Modules complete in this genome]
* Coenzyme A biosynthesis, pantothenate => CoA (M00120)
